Pathway: Nucleotide excision repair - Granulibacter bethesdensis NIH3.1
KEGG pathway gbc03420
Organism: Granulibacter bethesdensis NIH3.1 (Prokaryotes > Bacteria > Alphaproteobacteria > Granulibacter)
Projected from a reference pathway through KEGG orthologs, so not all of it need apply to this organism.
Class: Genetic Information Processing > Replication and repair

Nucleotide excision repair (NER) is a mechanism to recognize and repair bulky DNA damage caused by compounds, environmental carcinogens, and exposure to UV-light. In humans hereditary defects in the NER pathway are linked to at least three diseases: xeroderma pigmentosum (XP), Cockayne syndrome (CS), and trichothiodystrophy (TTD). The repair of damaged DNA involves at least 30 polypeptides within two different sub-pathways of NER known as transcription-coupled repair (TCR-NER) and global genome repair (GGR-NER). TCR refers to the expedited repair of lesions located in the actively transcribed strand of genes by RNA polymerase II (RNAP II). In GGR-NER the first step of damage recognition involves XPC-hHR23B complex together with XPE complex (in prokaryotes, uvrAB complex). The following steps of GGR-NER and TCR-NER are similar.

## Genes
GbCGDNIH3_0836: Transcription-repair coupling factor [K03723; EC 5.6.2.4]
GbCGDNIH3_1221: Excinuclease ABC subunit A [K03701]
GbCGDNIH3_2225: Excinuclease ABC subunit B [K03702]
GbCGDNIH3_2227: Excinuclease ABC subunit C [K03703]
GbCGDNIH3_0207: DNA helicase II [K03657; EC 5.6.2.4]
GbCGDNIH3_1965: DNA polymerase I [K02335; EC 2.7.7.7]
GbCGDNIH3_0419: NAD-dependent DNA ligase [K01972; EC 6.5.1.2]
